DNA replication - Streptomyces goshikiensis
KEGG pathway sgk03030
Organism: Streptomyces goshikiensis (Prokaryotes > Bacteria > Actinomycetota > Streptomyces)
Derived from the reference map by orthology, which does not show that the pathway is active here.
Class: Genetic Information Processing > Replication and repair

[Genes]
PET44_25260: 3'-5' exonuclease [K02342; EC 2.7.7.7]
PET44_06610: 3'-5' exonuclease [K02342; EC 2.7.7.7]
PET44_08150: DEDDh family exonuclease [K02342; EC 2.7.7.7]
dnaE (PET44_09180): DNA polymerase III subunit alpha [K02337; EC 2.7.7.7]
PET44_15780: DNA polymerase III subunit gamma and tau [K02343; EC 2.7.7.7]
PET44_17915: DNA polymerase III subunit delta' [K02341; EC 2.7.7.7]
holA (PET44_11235): DNA polymerase III subunit delta [K02340; EC 2.7.7.7]
dnaN (PET44_16545): DNA polymerase III subunit beta [K02338; EC 2.7.7.7]
dnaB (PET44_16385): replicative DNA helicase [K02314; EC 5.6.2.3]
PET44_32740: AAA family ATPase [K02314; EC 5.6.2.3]
PET44_36140: replicative DNA helicase [K02314; EC 5.6.2.3]
dnaG (PET44_10955): DNA primase [K02316; EC 2.7.7.101]
PET44_11795: single-stranded DNA-binding protein [K03111]
PET44_16405: single-stranded DNA-binding protein [K03111]
PET44_02930: ribonuclease HI [K03469; EC 3.1.26.4]
PET44_10275: bifunctional RNase H/acid phosphatase [K22316; EC 3.1.26.4, 3.1.3.73]
PET44_24345: ribonuclease HII [K03470; EC 3.1.26.4]
polA (PET44_08740): DNA polymerase I [K02335; EC 2.7.7.7]
ligA (PET44_22930): NAD-dependent DNA ligase LigA [K01972; EC 6.5.1.2]
ligA (PET44_02235): NAD-dependent DNA ligase LigA [K01972; EC 6.5.1.2]
